Organism: Secale cereale
Source: MapMan bin assignment (PLAZA 5.0)

Homocysteine (3):
GWHGASIY016141, GWHGASIY024523, GWHGASIY038201

Subgroup 2 (12):
GWHGASIY024929, GWHGASIY011114, GWHGASIY022547, GWHGASIY018945, GWHGASIY022598, GWHGASIY005406, GWHGASIY000198, GWHGASIY040947, GWHGASIY041445, GWHGASIY022600, GWHGASIY028914, GWHGASIY034724

MapMan bin: Amino acid metabolism > biosynthesis > aspartate family > aspartate-derived amino acids > methionine > S-methylmethionine cycle
Identifier: 4.1.2.2.6.3
Parent bin: Amino acid metabolism > biosynthesis > aspartate family > aspartate-derived amino acids > methionine
Child terms with annotated genes: Amino acid metabolism > biosynthesis > aspartate family > aspartate-derived amino acids > methionine > S-methylmethionine cycle > homocysteine S-methyltransferase (3); Amino acid metabolism > biosynthesis > aspartate family > aspartate-derived amino acids > methionine > S-methylmethionine cycle > methionine S-methyltransferase (12)
